Pathway: Lysine degradation - Elizabethkingia bruuniana
KEGG pathway egm00310
Organism: Elizabethkingia bruuniana (Prokaryotes > Bacteria > Bacteroidota > Elizabethkingia)
Derived from the reference map by orthology, which does not show that the pathway is active here.
Class: Metabolism > Amino acid metabolism

Reactions:
5-Oxopentanoate <=> Glutarate. 5-Oxopentanoate + NAD+ + H2O <=> Glutarate + NADH + H+ (R02401, EC 1.2.1.20). Catalysed by succinate-semialdehyde dehydrogenase / glutarate-semialdehyde dehydrogenase: AYC65_15550.
Glutaryl-CoA => Crotonoyl-CoA. Glutaryl-CoA + Electron-transferring flavoprotein <=> Crotonoyl-CoA + Reduced electron-transferring flavoprotein + CO2 (R02488, EC 1.3.8.6). Catalysed by glutaryl-CoA dehydrogenase: AYC65_12705, AYC65_06765.
(S)-3-Hydroxybutanoyl-CoA <=> Acetoacetyl-CoA. (S)-3-Hydroxybutanoyl-CoA + NAD+ <=> Acetoacetyl-CoA + NADH + H+ (R01975, EC 1.1.1.35). Catalysed by 3-hydroxyacyl-CoA dehydrogenase: AYC65_12985.
Acetoacetyl-CoA => Acetyl-CoA. 2 Acetyl-CoA <=> CoA + Acetoacetyl-CoA (R00238, EC 2.3.1.9). Catalysed by acetyl-CoA C-acetyltransferase: AYC65_06945, AYC65_12810, AYC65_12825.
L-2-Aminoadipate 6-semialdehyde <=> L-2-Aminoadipate (R13037). Catalysed by L-aminoadipate-semialdehyde dehydrogenase: AYC65_07780.
[Dihydrolipoyllysine-residue succinyltransferase] S-glutaryldihydrolipoyllysine => Glutaryl-CoA. Glutaryl-CoA + Enzyme N6-(dihydrolipoyl)lysine <=> CoA + [Dihydrolipoyllysine-residue succinyltransferase] S-glutaryldihydrolipoyllysine (R02571, EC 2.3.1.61). Catalysed by 2-oxoglutarate dehydrogenase E2 component (dihydrolipoamide succinyltransferase): AYC65_05690, AYC65_08485.
Enzyme N6-(dihydrolipoyl)lysine => Enzyme N6-(lipoyl)lysine. Enzyme N6-(dihydrolipoyl)lysine + NAD+ <=> Enzyme N6-(lipoyl)lysine + NADH + H+ (R07618, EC 1.8.1.4). Catalysed by dihydrolipoyl dehydrogenase: AYC65_05975, AYC65_05315.
